Pathway: Taurine and hypotaurine metabolism - Brenneria izadpanahii
KEGG pathway biz00430
Organism: Brenneria izadpanahii (Prokaryotes > Bacteria > Enterobacteria > Brenneria)
Derived from the reference map by orthology, which does not show that the pathway is active here.
Class: Metabolism > Metabolism of other amino acids

[Phosphate acetyltransferase-acetate kinase pathway, acetyl-CoA => acetate (module M00579, complete in this genome)]
1. Acetyl-CoA <=> Acetyl phosphate. Acetyl-CoA + Orthophosphate <=> CoA + Acetyl phosphate (R00230, EC 2.3.1.8). Catalysed by phosphate acetyltransferase: pta (HC231_07180).
2. Acetyl phosphate <=> Acetate. ATP + Acetate <=> ADP + Acetyl phosphate (R00315, EC 2.7.2.1). Catalysed by acetate kinase: ackA (HC231_07185).

[Further reactions]
* Sulfoacetate => Sulfoacetyl-CoA. Sulfoacetate + CoA + ATP <=> Sulfoacetyl-CoA + AMP + Diphosphate (R13030, EC 6.2.1.-). Catalysed by sulfoacetate-CoA ligase: HC231_15890.
* Sulfoacetyl-CoA => Sulfoacetaldehyde. Sulfoacetaldehyde + CoA + NADP+ <=> Sulfoacetyl-CoA + NADPH + H+ (R09557, EC 1.2.1.81). Catalysed by sulfoacetaldehyde dehydrogenase: HC231_15885.
* 2-Hydroxyethanesulfonate => Acetaldehyde. 2-Hydroxyethanesulfonate <=> Acetaldehyde + Sulfite (R12763, EC 4.4.1.38). Catalysed by isethionate sulfite-lyase: HC231_15860; isethionate sulfite-lyase activating enzyme: HC231_15855, HC231_14355.
* Taurine => 5-L-Glutamyl-taurine. (5-L-Glutamyl)-peptide + Taurine <=> Peptide + 5-L-Glutamyl-taurine (R01687, EC 2.3.2.2). Catalysed by gamma-glutamyltranspeptidase / glutathione hydrolase: ggt (HC231_23075), HC231_07865.

[Modules complete in this genome]
* Phosphate acetyltransferase-acetate kinase pathway, acetyl-CoA => acetate (M00579)
